# Protein homeostasis > ubiquitin-proteasome system > membrane-associated protein degradation > ER-associated protein degradation (ERAD) > substrate processing > deubiquinating protease (OTU1)

Organism: Chenopodium quinoa
Source: MapMan bin assignment (PLAZA 5.0)

Genes assigned to this bin (2):
- AUR62028841
- LOC110711902 (ubiquitin thioesterase otubain-like)

Identifier: 19.2.4.2.3.3
Parent bin: Protein homeostasis > ubiquitin-proteasome system > membrane-associated protein degradation > ER-associated protein degradation (ERAD) > substrate processing
